EMBL GEMs Planktothrix agardhii NIVA CYA 126 8: Riboflavin metabolism
Organism: Planktothrix agardhii NIVA CYA 126 8
3 reactions and 5 genes.
The model file names no subsystems; reactions are grouped by the subsystem or pathway that their identifiers have in BiGG, VMH, KEGG or MetaCyc, so a group may be only a fragment of its pathway.

1. ACP1 FMN (ACP1_FMN), EC 3.1.3.2
   FMN + H2O => Phosphate + Riboflavin  (cytosol)
   Genes: WP_042156014.1

2. GTP cyclohydrolase II (GTPCII)
   GTP + 3 H2O => Formate + 2 H+ + Diphosphate + 2 5 Diamino 6 hydroxy 4 5 phosphoribosylamino pyrimidine  (cytosol)
   Genes: WP_042153111.1 or NMG88_RS11635 [WP_042155161_1]

3. Diaminohydroxyphosphoribosylaminopyrimidine deaminase (DHPPDA)
   H+ + H2O + 2 5 Diamino 6 hydroxy 4 5 phosphoribosylamino pyrimidine => 5-Amino-6-(5'-phosphoribosylamino)uracil + Ammonium  (cytosol)
   Genes: NMG88_RS09410 [WP_042155679_1] or ribD [WP_081846487_1]